Pathway: Glycosylphosphatidylinositol (GPI)-anchor biosynthesis - Chrysoperla carnea
KEGG pathway ccrn00563
Organism: Chrysoperla carnea (Eukaryotes > Animals > Insects > other Insecta)
Projected from a reference pathway through KEGG orthologs, so not all of it need apply to this organism.
Class: Metabolism > Glycan biosynthesis and metabolism

[GPI-anchor remodeling (module M00983, complete in this genome)]
Step 1: C22970 => C22971. C22970 + H2O <=> C22971 + Hexadecanoic acid (R13398, EC 3.-.-.-). Catalysed by GPI inositol-deacylase: 123296111.
Step 2: C22971 => C22963. C22971 + H2O <=> C22963 + Ethanolamine phosphate (R13399, EC 3.1.-.-). Catalysed by ethanolamine phosphate phosphodiesterase: PGAP5 (123292322).
Step 3: C22963 => C22964. C22963 + H2O <=> C22964 + Unsaturated fatty acid (R13394, EC 3.1.1.-). Catalysed by post-GPI attachment to proteins factor 3: PGAP3 (123295635).
Step 4: C22964 => C22965. Reaction R13396. No gene is listed for this step.

[GPI-anchor biosynthesis, core oligosaccharide (module M00065, partly present)]
Step 1: 1-Phosphatidyl-D-myo-inositol => (GlcNAc)1 (Ino-P)1. UDP-N-acetyl-D-glucosamine + 1-Phosphatidyl-D-myo-inositol <=> UDP + G00143 (R05916, EC 2.4.1.198). Catalysed by phosphatidylinositol N-acetylglucosaminyltransferase subunit A: PIG-A (123294282); phosphatidylinositol N-acetylglucosaminyltransferase subunit H: 123293837; phosphatidylinositol N-acetylglucosaminyltransferase subunit C: PIG-C (123295482); phosphatidylinositol N-acetylglucosaminyltransferase subunit Q: PIG-Q (123295975); phosphatidylinositol N-acetylglucosaminyltransferase subunit P: PIG-P (123304909).
Step 2: (GlcNAc)1 (Ino-P)1 => (GlcN)1 (Ino-P)1. G00143 + H2O <=> G00144 + Acetate (R05917, EC 3.5.1.89). Catalysed by N-acetylglucosaminylphosphatidylinositol deacetylase: PIG-L (123301796).
Step 3: (GlcN)1 (Ino-P)1 => (GlcN)1 (Ino(acyl)-P)1. Reaction R05918. No gene is listed for this step.
Step 4: (GlcN)1 (Ino(acyl)-P)1 => (GlcN)1 (Ino(acyl)-P)1 (Man)1. Dolichyl phosphate D-mannose + G00145 <=> Dolichyl phosphate + G00146 (R05919, EC 2.4.1.-). Catalysed by GPI mannosyltransferase 1 subunit M: PIG-M (123293302); GPI mannosyltransferase 1 subunit X: 123293617.
Step 5: (GlcN)1 (Ino(acyl)-P)1 (Man)1 <=> (GlcN)1 (Ino(acyl)-P)1 (Man)2. G00146 + Dolichyl phosphate D-mannose <=> G13128 + Dolichyl phosphate (R12350, EC 2.4.1.-). Catalysed by GPI mannosyltransferase 2: PIG-V (123294127).
Step 6: (GlcN)1 (Ino(acyl)-P)1 (Man)2 <=> (GlcN)1 (Ino(acyl)-P)1 (Man)2 (EtN)1 (P)1. G13128 + Phosphatidylethanolamine <=> G00148 + 1,2-Diacyl-sn-glycerol (R12351, EC 2.7.-.-). Catalysed by GPI ethanolamine phosphate transferase 1: 123291472.
Step 7: (GlcN)1 (Ino(acyl)-P)1 (Man)2 (EtN)1 (P)1 => (GlcN)1 (Ino(acyl)-P)1 (Man)3 (EtN)1 (P)1. Dolichyl phosphate D-mannose + G00148 <=> Dolichyl phosphate + G00149 (R05922, EC 2.4.1.-). Catalysed by GPI mannosyltransferase 3: PIG-B (123292370).
Step 8: (GlcN)1 (Ino(acyl)-P)1 (Man)3 (EtN)1 (P)1 => (GlcN)1 (Ino(acyl)-P)1 (Man)3 (EtN)2 (P)2. Phosphatidylethanolamine + G00149 <=> 1,2-Diacyl-sn-glycerol + G13044 (R08107, EC 2.7.-.-). Catalysed by GPI ethanolamine phosphate transferase 2/3 subunit F: PIG-F (123305231); GPI ethanolamine phosphate transferase 3 subunit O: PIG-O (123299643).
Step 9: (GlcN)1 (Ino(acyl)-P)1 (Man)3 (EtN)2 (P)2 => (GlcN)1 (Ino(acyl)-P)1 (Man)3 (EtN)3 (P)3. Phosphatidylethanolamine + G13044 <=> 1,2-Diacyl-sn-glycerol + G13152 (R12702, EC 2.7.-.-). Catalysed by GPI ethanolamine phosphate transferase 2/3 subunit F: PIG-F; ethanolamine phosphate transferase 2 subunit G: PIG-G (123298776).

[Further reactions]
Dolichyl phosphate D-mannose + (GlcN)1 (Ino(acyl)-P)1 (Man)3 (EtN)1 (P)1 => (GlcN)1 (Ino(acyl)-P)1 (Man)4 (EtN)1 (P)1. Dolichyl phosphate D-mannose + G00149 <=> Dolichyl phosphate + G00140 (R07129, EC 2.4.1.-). Catalysed by GPI mannosyltransferase 4: PIG-Z (123300058).
(GlcN)1 (Ino(acyl)-P)1 (Man)4 (EtN)1 (P)1 + Phosphatidylethanolamine => (GlcN)1 (Ino(acyl)-P)1 (Man)4 (EtN)2 (P)2. Phosphatidylethanolamine + G00140 <=> 1,2-Diacyl-sn-glycerol + G00141 (R05923, EC 2.7.-.-). Catalysed by GPI ethanolamine phosphate transferase 2/3 subunit F: PIG-F; GPI ethanolamine phosphate transferase 3 subunit O: PIG-O.
(GlcN)1 (Ino(acyl)-P)1 (Man)4 (EtN)2 (P)2 + Phosphatidylethanolamine => (GlcN)1 (Ino(acyl)-P)1 (Man)4 (EtN)3 (P)3. Phosphatidylethanolamine + G00141 <=> 1,2-Diacyl-sn-glycerol + G00151 (R05924, EC 2.7.-.-). Catalysed by GPI ethanolamine phosphate transferase 2/3 subunit F: PIG-F; ethanolamine phosphate transferase 2 subunit G: PIG-G.
C22972 => Hexadecanoic acid + C22966. C22972 + H2O <=> C22966 + Hexadecanoic acid (R12687, EC 3.-.-.-). Catalysed by GPI inositol-deacylase: 123296111.
C22966 => C22967. C22966 + H2O <=> C22967 + Unsaturated fatty acid (R13395, EC 3.1.1.-). Catalysed by post-GPI attachment to proteins factor 3: PGAP3.

[Other genes on the map]
GAA1 (123300612): GPI-anchor transamidase subunit GAA1 [K05289]
123297688: putative GPI-anchor transamidase [K05290]
PIG-S (123300833): GPI-anchor transamidase subunit S [K05291]
PIG-T (123292822): GPI-anchor transamidase subunit T [K05292]
PIG-U (123301860): GPI-anchor transamidase subunit U [K05293]

[Modules complete in this genome]
GPI-anchor remodeling (M00983)
